Phenylpropanoid biosynthesis in Actinosynnema pretiosum
Subsystem of ATCC31280 (hongzhonglu/AlphaGEM), a genome-scale metabolic model of Actinosynnema pretiosum. It holds 6 reactions and 4 genes.

1. sinapoyl aldehyde:NAD oxidoreductase, EC 1.2.1.68
   H2O + NAD + Sinapaldehyde <=> 2 H+ + NADH + Sinapate  (cytosol)
   Genes: 42197.4.peg.6834

2. sinapoyl aldehyde:NADP oxidoreductase, EC 1.2.1.68
   H2O + NADP + Sinapaldehyde <=> 2 H+ + NADPH + Sinapate  (cytosol)
   Genes: 42197.4.peg.6834

3. beta-D-Glucosyl-2-coumarinate glucohydrolase, EC 3.2.1.21
   H2O + beta-D-Glucosyl-2-coumarinate <=> D-Glucose + 2-Coumarinate  (cytosol)
   Genes: 42197.4.peg.6287

4. Coniferyl aldehyde:NAD oxidoreductase, EC 1.2.1.68
   H2O + NAD + Ferulaldehyde <=> 2 H+ + NADH + Ferulate  (cytosol)
   Genes: 42197.4.peg.6834

5. Coniferyl aldehyde:NADP oxidoreductase, EC 1.2.1.68
   H2O + NADP + Ferulaldehyde <=> 2 H+ + NADPH + Ferulate  (cytosol)
   Genes: 42197.4.peg.6834

6. L phenylalanine ammonia lyase trans cinnamate forming, EC 4.3.1.24, 4.3.1.25, 4.3.1.5
   L-Phenylalanine <=> NH3 + (E)-Cinnamate  (cytosol)
   Genes: 42197.4.peg.6378 or 42197.4.peg.4464

Genes: 42197.4.peg.6834, 42197.4.peg.6287, 42197.4.peg.6378, 42197.4.peg.4464